A KEGG organism pathway
Organism: Coturnix japonica (Japanese quail) (Eukaryotes > Animals > Birds > Galliformes)
Genes are placed on KEGG's reference pathway by orthology. The organism may not use every step.

## Reactions
Morphine (BAN) => Morphine-3-glucuronide. Morphine + UDP-glucuronate <=> Morphine-3-glucuronide + UDP (R08262, EC 2.4.1.17). Catalysed by glucuronosyltransferase: 107313444, 107316373.
Morphine (BAN) => Morphine-6-glucuronide. Morphine + UDP-glucuronate <=> Morphine-6-glucuronide + UDP (R08263, EC 2.4.1.17). Catalysed by glucuronosyltransferase: 107313444, 107316373.
Codeine (USP) => Codeine-6-glucuronide. UDP-glucuronate + Codeine <=> UDP + Codeine-6-glucuronide (R08261, EC 2.4.1.17). Catalysed by glucuronosyltransferase: 107313444, 107316373.
Tamoxifen (INN) => Tamoxifen N-oxide. Tamoxifen + Oxygen + NADPH + H+ <=> Tamoxifen N-oxide + NADP+ + H2O (R08266, EC 1.14.13.8). Catalysed by dimethylaniline monooxygenase (N-oxide forming) / hypotaurine monooxygenase: 107317106, 107317115, 107317258, 107317260.
Aldophosphamide => 4-Glutathionyl cyclophosphamide. Aldophosphamide + Glutathione <=> 4-Glutathionyl cyclophosphamide + H2O (R08280, EC 2.5.1.18). Catalysed by glutathione S-transferase: MGST1 (107316412), GSTO1 (107316096), MGST3 (107317243), MGST2 (107313103), 107312125, 107312127, 107312129, 107312130, 107312132, 107312133, 107321445, 107324759, 107321318; prostaglandin-H2 D-isomerase / glutathione transferase: HPGDS (107313254); glutathione S-transferase kappa 1: GSTK1 (107319110).
Aldophosphamide => Alcophosphamide. Aldophosphamide + NADH + H+ <=> Alcophosphamide + NAD+ (R08281, EC 1.1.1.1). Catalysed by S-(hydroxymethyl)glutathione dehydrogenase / alcohol dehydrogenase: 107313656; alcohol dehydrogenase 1/7: 107313657, 107313658.
Aldophosphamide => Carboxyphosphamide. Aldophosphamide + NAD+ + H2O <=> Carboxyphosphamide + NADH + H+ (R08282, EC 1.2.1.5). Catalysed by aldehyde dehydrogenase (NAD(P)+): 107314145, 116652398.
Aldophosphamide => Carboxyphosphamide. Aldophosphamide + NADP+ + H2O <=> Carboxyphosphamide + NADPH + H+ (R08283, EC 1.2.1.5). Catalysed by aldehyde dehydrogenase (NAD(P)+): 107314145, 116652398.
2-Phenyl-1,3-propanediol monocarbamate => 3-Carbamoyl-2-phenylpropionaldehyde. 2-Phenyl-1,3-propanediol monocarbamate + NAD+ <=> 3-Carbamoyl-2-phenylpropionaldehyde + NADH + H+ (R08306, EC 1.1.1.1). Catalysed by S-(hydroxymethyl)glutathione dehydrogenase / alcohol dehydrogenase: 107313656; alcohol dehydrogenase 1/7: 107313657, 107313658.
3-Carbamoyl-2-phenylpropionaldehyde => 3-Carbamoyl-2-phenylpropionic acid. 3-Carbamoyl-2-phenylpropionaldehyde + NAD+ + H2O <=> 3-Carbamoyl-2-phenylpropionic acid + NADH + H+ (R08307, EC 1.2.1.5). Catalysed by aldehyde dehydrogenase (NAD(P)+): 107314145, 116652398.
4-Hydroxy-5-phenyltetrahydro-1,3-oxazin-2-one => 5-Phenyl-1,3-oxazinane-2,4-dione. 4-Hydroxy-5-phenyltetrahydro-1,3-oxazin-2-one + NAD+ <=> 5-Phenyl-1,3-oxazinane-2,4-dione + NADH + H+ (R08310, EC 1.1.1.1). Catalysed by S-(hydroxymethyl)glutathione dehydrogenase / alcohol dehydrogenase: 107313656; alcohol dehydrogenase 1/7: 107313657, 107313658.
Didemethylcitalopram => Citalopram aldehyde. Didemethylcitalopram + H2O + Oxygen <=> Citalopram aldehyde + Ammonia + Hydrogen peroxide (R08348, EC 1.4.3.4). Catalysed by monoamine oxidase: 107324272, 107324276.
Citalopram aldehyde => Citalopram propionic acid. Citalopram aldehyde + H2O + Oxygen <=> Citalopram propionic acid + Hydrogen peroxide (R08349, EC 1.2.3.1). Catalysed by aldehyde oxidase: AOX1 (107316537).
Demethylcitalopram => Citalopram aldehyde. Demethylcitalopram + Oxygen + H2O <=> Citalopram aldehyde + Methylamine + Hydrogen peroxide (R08347, EC 1.4.3.4). Catalysed by monoamine oxidase: 107324272, 107324276.
Citalopram (USP/INN) => Citalopram aldehyde. Citalopram + Oxygen + H2O <=> Citalopram aldehyde + Dimethylamine + Hydrogen peroxide (R08346, EC 1.4.3.4). Catalysed by monoamine oxidase: 107324272, 107324276.

The pathway described above: Drug metabolism - cytochrome P450 - Coturnix japonica (Japanese quail)
KEGG pathway cjo00982
Class: Metabolism > Xenobiotics biodegradation and metabolism
